Carbohydrate metabolism > sucrose metabolism > biosynthesis
Daucus carota, MapMan bin assignment (PLAZA 5.0)

Identifier: 3.1.2
Parent bin: Carbohydrate metabolism > sucrose metabolism
Child terms with annotated genes: Carbohydrate metabolism > sucrose metabolism > biosynthesis > cytosolic triose-phosphate isomerase (1); Carbohydrate metabolism > sucrose metabolism > biosynthesis > cytosolic fructose-bisphosphate aldolase (4); Carbohydrate metabolism > sucrose metabolism > biosynthesis > cytosolic fructose-1,6-bisphosphatase (1); Carbohydrate metabolism > sucrose metabolism > biosynthesis > cytosolic phosphoglucose isomerase (1); Carbohydrate metabolism > sucrose metabolism > biosynthesis > cytosolic phosphoglucomutase (2); Carbohydrate metabolism > sucrose metabolism > biosynthesis > cytosolic UDP-glucose pyrophosphorylase (3); Carbohydrate metabolism > sucrose metabolism > biosynthesis > sucrose-phosphate synthase (5); Carbohydrate metabolism > sucrose metabolism > biosynthesis > sucrose-phosphate phosphatase (3)

Carbohydrate metabolism > sucrose metabolism > biosynthesis > cytosolic triose-phosphate isomerase (1):
- DCAR_011707

Carbohydrate metabolism > sucrose metabolism > biosynthesis > cytosolic fructose-bisphosphate aldolase (4):
- DCAR_009184
- DCAR_013264
- DCAR_013363
- DCAR_020776

Carbohydrate metabolism > sucrose metabolism > biosynthesis > cytosolic fructose-1,6-bisphosphatase (1):
- DCAR_019086

Carbohydrate metabolism > sucrose metabolism > biosynthesis > cytosolic phosphoglucose isomerase (1):
DCAR_020972

Carbohydrate metabolism > sucrose metabolism > biosynthesis > cytosolic phosphoglucomutase (2):
DCAR_023589, DCAR_026791

Carbohydrate metabolism > sucrose metabolism > biosynthesis > cytosolic UDP-glucose pyrophosphorylase (3):
- DCAR_003411
- DCAR_014145
- DCAR_029572

Carbohydrate metabolism > sucrose metabolism > biosynthesis > sucrose-phosphate synthase (5):
DCAR_009328 DCAR_014063 DCAR_017776 DCAR_020891 DCAR_024461

Carbohydrate metabolism > sucrose metabolism > biosynthesis > sucrose-phosphate phosphatase (3):
DCAR_016909 DCAR_013458 DCAR_006634
